One subsystem of AGORA2 Anaerobacillus macyae DSM 16346, a genome-scale metabolic model of Anaerobacillus macyae DSM 16346, version 2.01: 7 reactions and 7 genes.

reaction | equation | compartment | EC | gene rule | PMID
Acetyl-L,L-diaminopimelate aminotransferase | 2-Oxoglutarate + N6-Acetyl-LL-2,6-diaminoheptanedioate ⇌ N Acetyl L 2 amino 6 oxopimelate + L-glutamate | cytosol | 2.6.1.- | AB986_RS04505 | -
N-acetyl-L,L-diaminopimelate deacetylase irreversible | H2O + N6-Acetyl-LL-2,6-diaminoheptanedioate → LL-2,6-Diaminoheptanedioate + Acetate | cytosol | - | AB986_RS06145 | -
diaminopimelate epimerase | LL-2,6-Diaminoheptanedioate ⇌ meso-2,6-Diaminoheptanedioate | cytosol | 5.1.1.7 | AB986_RS14930 | -
diaminopimelate decarboxylase | meso-2,6-Diaminoheptanedioate + H+ → CO2 + L-lysine | cytosol | 4.1.1.20 | AB986_RS08905 or AB986_RS01850 | -
Lysine 2,3-aminomutase (EC 5.4.3.2) | L-lysine ⇌ (3S)-3,6-Diaminohexanoate | cytosol | 5.4.3.2 | AB986_RS04455 | -
lysine decarboxylase | H+ + L-lysine → 1,5-Diaminopentane + CO2 | cytosol | 4.1.1.18 | AB986_RS06025 | -
L-2-Amino-6-oxopimelate conversion to 2,3,4,5-Tetrahydrodipicolinate (spontaneous) | L-2-Amino-6-oxopimelate → H2O + H+ + 2,3,4,5-Tetrahydrodipicolinate | cytosol | - | - | -

Genes: AB986_RS04505, AB986_RS06145, AB986_RS08905, AB986_RS01850, AB986_RS14930, AB986_RS04455, AB986_RS06025

Subsystem: Lysine metabolism